# Protein translocation > mitochondrion > inner mitochondrion membrane TIM translocation system > component Tim17

Organism: Citrus clementina
Source: MapMan bin assignment (PLAZA 5.0)

Genes assigned to this bin (2):
- LOC18055060 (mitochondrial import inner membrane translocase subunit TIM17-2)
- LOC18055981 (mitochondrial import inner membrane translocase subunit TIM17-2)

Identifier: 23.2.3.4
Parent bin: Protein translocation > mitochondrion > inner mitochondrion membrane TIM translocation system
